Glycine, serine and threonine metabolism - Entomomonas moraniae
KEGG pathway emo00260
Organism: Entomomonas moraniae (Prokaryotes > Bacteria > other Gammaproteobacteria > Entomomonas)
The steps and any description are KEGG's general ones. This genome's genes are matched to them by orthology.
Class: Metabolism > Amino acid metabolism

## Threonine biosynthesis, aspartate => homoserine => threonine (module M00018, complete in this genome)
1) L-Aspartate => 4-Phospho-L-aspartate. ATP + L-Aspartate <=> ADP + 4-Phospho-L-aspartate (R00480, EC 2.7.2.4). Catalysed by aspartate kinase: DM558_06590.
2) 4-Phospho-L-aspartate => L-Aspartate 4-semialdehyde. L-Aspartate 4-semialdehyde + Orthophosphate + NADP+ <=> 4-Phospho-L-aspartate + NADPH + H+ (R02291, EC 1.2.1.11). Catalysed by aspartate-semialdehyde dehydrogenase: asd (DM558_05560).
3) L-Aspartate 4-semialdehyde <=> L-Homoserine. L-Homoserine + NAD+ <=> L-Aspartate 4-semialdehyde + NADH + H+ (R01773, EC 1.1.1.3). Catalysed by homoserine dehydrogenase: DM558_09025. Alternatively: L-Homoserine + NADP+ <=> L-Aspartate 4-semialdehyde + NADPH + H+ (R01775, EC 1.1.1.3). Catalysed by homoserine dehydrogenase: DM558_09025.
4) L-Homoserine => O-Phospho-L-homoserine. ATP + L-Homoserine <=> ADP + O-Phospho-L-homoserine (R01771, EC 2.7.1.39). Catalysed by phosphoserine / homoserine phosphotransferase: thrH (DM558_06460).
5) O-Phospho-L-homoserine => L-Threonine. O-Phospho-L-homoserine + H2O <=> L-Threonine + Orthophosphate (R01466, EC 4.2.3.1). Catalysed by threonine synthase: DM558_09020.

## Serine biosynthesis, glycerate-3P => serine (module M00020, complete in this genome)
1) 3-Phospho-D-glycerate <=> 3-Phosphonooxypyruvate. 3-Phospho-D-glycerate + NAD+ <=> 3-Phosphonooxypyruvate + NADH + H+ (R01513, EC 1.1.1.95). Catalysed by D-3-phosphoglycerate dehydrogenase / 2-oxoglutarate reductase: DM558_13065.
2) 3-Phosphonooxypyruvate <=> O-Phospho-L-serine. O-Phospho-L-serine + 2-Oxoglutarate <=> 3-Phosphonooxypyruvate + L-Glutamate (R04173, EC 2.6.1.52). Catalysed by phosphoserine aminotransferase: DM558_11410.
3) O-Phospho-L-serine => L-Serine. O-Phospho-L-serine + H2O <=> L-Serine + Orthophosphate (R00582, EC 3.1.3.3). Catalysed by phosphoserine phosphatase: serB (DM558_11585); phosphoserine / homoserine phosphotransferase: thrH.

## Glycine cleavage system (module M00621, partly present)
1) Glycine + Lipoylprotein => [Protein]-S8-aminomethyldihydrolipoyllysine + CO2. Reaction R03425. No gene is listed for this step.
2) [Protein]-S8-aminomethyldihydrolipoyllysine + Tetrahydrofolate <=> Dihydrolipoylprotein + 5,10-Methylenetetrahydrofolate + Ammonia (R04125, EC 2.1.2.10). Catalysed by glycine cleavage system T protein (aminomethyltransferase): gcvT (DM558_11425).
3) Dihydrolipoylprotein => Lipoylprotein. Dihydrolipoylprotein + NAD+ <=> Lipoylprotein + NADH + H+ (R03815, EC 1.8.1.4). Catalysed by dihydrolipoyl dehydrogenase: lpdA (DM558_08295).
4) From the substrate of step 2: Glycine + Tetrahydrofolate => Ammonia + 5,10-Methylenetetrahydrofolate. Glycine + Tetrahydrofolate + NAD+ <=> 5,10-Methylenetetrahydrofolate + Ammonia + CO2 + NADH + H+ (R01221, EC 1.4.1.27). Catalysed by dihydrolipoyl dehydrogenase: lpdA; glycine cleavage system T protein (aminomethyltransferase): gcvT; glycine cleavage system H protein: gcvH (DM558_11420).

## Further reactions
- Glycine <=> L-Serine. 5,10-Methylenetetrahydrofolate + Glycine + H2O <=> Tetrahydrofolate + L-Serine (R00945, EC 2.1.2.1). Catalysed by glycine hydroxymethyltransferase: DM558_02945.
- L-Serine => Pyruvate. L-Serine <=> Pyruvate + Ammonia (R00220, EC 4.3.1.19). Catalysed by threonine dehydratase: ilvA (DM558_10345).
- Aminoacetone => Methylglyoxal. Aminoacetone + H2O + Oxygen <=> Methylglyoxal + Ammonia + Hydrogen peroxide (R02529, EC 1.4.3.4). Catalysed by monoamine oxidase: DM558_09845.
- L-Threonine => 2-Oxobutanoate. L-Threonine <=> 2-Oxobutanoate + Ammonia (R00996, EC 4.3.1.19). Catalysed by threonine dehydratase: ilvA.
- L-Serine <=> D-Serine (R00589, EC 5.1.1.10). Catalysed by amino-acid racemase: DM558_13075.
- D-Serine <=> Pyruvate. D-Serine <=> Pyruvate + Ammonia (R00221, EC 4.3.1.18). Catalysed by D-serine dehydratase: dsdA (DM558_08560).
- L-Serine => Phosphatidylserine. CDP-diacylglycerol + L-Serine <=> CMP + Phosphatidylserine (R01800, EC 2.7.8.8). Catalysed by CDP-diacylglycerol---serine O-phosphatidyltransferase: pssA (DM558_11705).
- L-Serine => L-Tryptophan. L-Serine + Indoleglycerol phosphate <=> L-Tryptophan + D-Glyceraldehyde 3-phosphate + H2O (R02722, EC 4.2.1.20). Catalysed by tryptophan synthase alpha chain: DM558_11810; tryptophan synthase beta chain: trpB (DM558_11805).
- D-Glycerate => 2-Phospho-D-glycerate. D-Glycerate + ATP <=> 2-Phospho-D-glycerate + ADP (R08572, EC 2.7.1.165). Catalysed by glycerate 2-kinase: DM558_10530.
- 2-Phospho-D-glycerate <=> 3-Phospho-D-glycerate (R01518, EC 5.4.2.12). Catalysed by 2,3-bisphosphoglycerate-independent phosphoglycerate mutase: DM558_12075.

## Modules complete in this genome
- Serine biosynthesis, glycerate-3P => serine (M00020)
- Threonine biosynthesis, aspartate => homoserine => threonine (M00018)
